Phenylalanine, tyrosine and tryptophan biosynthesis in Baumannia cicadellinicola str. Hc (Homalodisca coagulata)
Subsystem of KBase model GCF_000013185.1, a genome-scale metabolic model of Baumannia cicadellinicola str. Hc (Homalodisca coagulata). It holds 12 reactions and 8 genes.
The model file names no subsystems; reactions are grouped by the subsystem or pathway that their identifiers have in BiGG, VMH, KEGG or MetaCyc, so a group may be only a fragment of its pathway.

1. ATP:shikimate 3-phosphotransferase, EC 2.7.1.71
   ATP + Shikimate <-> ADP + H+ + 3-phosphoshikimate  (cytosol)
   Genes: BCI_RS00120

2. Phosphoenolpyruvate:3-phosphoshikimate 5-O-(1-carboxyvinyl)-transferase, EC 2.5.1.19
   Phosphoenolpyruvate + 3-phosphoshikimate <-> Phosphate + 5-O--1-Carboxyvinyl-3-phosphoshikimate  (cytosol)
   Genes: BCI_RS01245

3. 5-O-(1-Carboxyvinyl)-3-phosphoshikimate phosphate-lyase (chorismate-forming), EC 4.2.3.5
   5-O--1-Carboxyvinyl-3-phosphoshikimate -> Phosphate + Chorismate  (cytosol)
   Genes: BCI_RS01785

4. Chorismate pyruvatemutase, EC 5.4.99.5
   Chorismate -> Prephenate  (cytosol)

5. L-arogenate:2-oxoglutarate aminotransferase, EC 2.6.1.57, 2.6.1.78
   Oxaloacetate + Pretyrosine <-> L-Aspartate + Prephenate  (cytosol)
   Genes: BCI_RS02020

6. prephenate hydro-lyase (decarboxylating; phenylpyruvate-forming), EC 4.2.1.51, 4.2.1.91
   H+ + Prephenate -> H2O + CO2 + Phenylpyruvate  (cytosol)

7. Prephenate:NADP+ oxidoreductase(decarboxylating), EC 1.3.1.13
   NADP + Prephenate -> NADPH + CO2 + p-hydroxyphenylpyruvate  (cytosol)

8. chorismate pyruvate-lyase (amino-accepting; anthranilate-forming), EC 4.1.3.27
   NH3 + Chorismate -> H2O + Pyruvate + H+ + Anthranilate  (cytosol)

9. Shikimate:NADP+ 3-oxidoreductase, EC 1.1.1.25, 1.1.1.282
   NADP + Shikimate <-> NADPH + H+ + 3-Dehydroshikimate  (cytosol)
   Genes: BCI_RS02075

10. Phosphoenolpyruvate:D-erythrose-4-phosphate C-(1-carboxyvinyl)transferase (phosphate hydrolysing, 2-carboxy-2-oxoethyl-forming), EC 2.5.1.54, 4.1.2.15
   H2O + Phosphoenolpyruvate + D-Erythrose4-phosphate -> Phosphate + DAHP  (cytosol)
   Genes: BCI_RS00945

11. 2-Dehydro-3-deoxy-D-arabino-heptonate 7-phosphate phosphate-lyase (cyclyzing), EC 4.2.3.4
   DAHP -> Phosphate + 5-Dehydroquinate  (cytosol)
   Genes: BCI_RS00115

12. 3-Dehydroquinate hydro-lyase, EC 4.2.1.10
   5-Dehydroquinate -> H2O + 3-Dehydroshikimate  (cytosol)
   Genes: BCI_RS00250

Genes: BCI_RS00120, BCI_RS00115, BCI_RS02075, BCI_RS01785, BCI_RS02020, BCI_RS01245, BCI_RS00250, BCI_RS00945